EMBL GEMs Rhodomicrobium vannielii ATCC 17100: 4 hydroxyphenylacetate catabolism
Organism: Rhodomicrobium vannielii ATCC 17100
5 reactions and 2 genes.
The model file names no subsystems; reactions are grouped by the subsystem or pathway that their identifiers have in BiGG, VMH, KEGG or MetaCyc, so a group may be only a fragment of its pathway.

1. 4 hydroxyphenylacetate 3 monooxygenase nadh, EC 1.14.14.9
   H+ + Nicotinamide adenine dinucleotide - reduced + O2 + 4-Hydroxyphenylacetate -> H2O + Nicotinamide adenine dinucleotide + 3-4-Dihydroxyphenylacetate  (cytosol)
   Genes: WP_013419741.1

2. 3 4 dihydroxyphenylacetate 2 3 dioxygenase, EC 1.13.11.15
   O2 + 3-4-Dihydroxyphenylacetate -> H+ + 2-Hydroxy-5-carboxymethylmuconate-Semialdehyde  (cytosol)

3. 5 carboxy 2 oxohept 3 enedioate decarboxylation
   H+ + 5-Carboxy-2-oxohept-3-enedioate -> CO2 + 2-Hydroxyhepta-2-4-dienedioate  (cytosol)
   Genes: WP_013417902.1

4. 2hh24dd hydratase
   H2O + 2-Hydroxyhepta-2-4-dienedioate -> 4-Hydroxy-2-ketopimelate  (cytosol)

5. 4h2kpi Lyase, EC 4.1.2.52
   4-Hydroxy-2-ketopimelate -> Pyruvate + Succinic semialdehyde  (cytosol)

Genes: WP_013419741.1, WP_013417902.1